L-arginine biosynthesis I (via L-ornithine)

Organism: Zea mays CML52
Source: MaizeGDB_E2P2_CML52 E2P2 pathway table (computationally predicted pathway/genome database)

Identifier: ARGSYN-PWY
Pathway class: L-arginine Biosynthesis
Sub-pathways: L-ornithine biosynthesis I
Linked pathways: L-glutamate -> L-glutamate Biosynthesis; L-aspartate -> L-aspartate biosynthesis
Evidence in the reference record: computational

Summary (from the reference record of this pathway):
In bacteria, fungi and plants, arginine is synthesized from ornithine. Ornithine can be formed either from the liner pathway (depicted here), or from the cyclic pathway (arginine biosynthesis II (acetyl cycle)). In the linear pathway, acetylornithine deacetylase (NAOD) is required for releasing ornithine from acetylornithine. NAOD activity has not been reported in plants. In the cyclic pathway, acetylornithine:N-acetylglutamate actyltransferase is required for releasing ornithine from acetylornithine. Arabidopsis homologs have been identified for catalyzing each of the steps in arginine biosynthesis. Yet, none has been demonstrated with enzyme activity experimentally.

Reaction steps:
1. 2 ATP + L-glutamine + hydrogen carbonate + H2O => L-glutamate + carbamoyl phosphate + 2 ADP + phosphate + 2 H+ (EC 6.3.5.5; CARBPSYN-RXN)
   enzyme: carbamoyl-phosphate synthase (glutamine-hydrolyzing), encoded by Zm00019ab150570, Zm00019ab178330, Zm00019ab242070, Zm00019ab344560
[L-ornithine biosynthesis I]
2. acetyl-CoA + L-glutamate => N-acetyl-L-glutamate + coenzyme A + H+ (EC 2.3.1.1; N-ACETYLTRANSFER-RXN)
   enzyme: amino-acid N-acetyltransferase, encoded by Zm00019ab013050, Zm00019ab087620, Zm00019ab151460, Zm00019ab313940, Zm00019ab357060, Zm00019ab391030
3. N-acetyl-L-glutamate + ATP => N-acetylglutamyl-phosphate + ADP (EC 2.7.2.8; ACETYLGLUTKIN-RXN)
   enzyme: acetylglutamate kinase, encoded by Zm00019ab072350, Zm00019ab176260
4. H+ + N-acetylglutamyl-phosphate + NADPH => N-acetyl-L-glutamate 5-semialdehyde + NADP+ + phosphate (EC 1.2.1.38; N-ACETYLGLUTPREDUCT-RXN)
   enzyme: N-acetyl-gamma-glutamyl-phosphate reductase, encoded by Zm00019ab050270
5. L-glutamate + N-acetyl-L-glutamate 5-semialdehyde <=> N-acetyl-L-ornithine + 2-oxoglutarate (EC 2.6.1.11; ACETYLORNTRANSAM-RXN)
   enzyme: acetylornithine transaminase, encoded by Zm00019ab254910
6. N-acetyl-L-ornithine + H2O => L-ornithine + acetate (EC 3.5.1.16; ACETYLORNDEACET-RXN)
   enzyme: acetylornithine deacetylase, encoded by Zm00019ab240980
7. L-ornithine + carbamoyl phosphate <=> H+ + L-citrulline + phosphate (EC 2.1.3.3; ORNCARBAMTRANSFER-RXN)
   enzyme: ornithine carbamoyltransferase, encoded by Zm00019ab022380, Zm00019ab049310, Zm00019ab167720, Zm00019ab178020, Zm00019ab241880, Zm00019ab245280, Zm00019ab389570, Zm00019ab426030
   follows step 1
8. L-aspartate + L-citrulline + ATP => H+ + L-arginino-succinate + diphosphate + AMP (EC 6.3.4.5; ARGSUCCINSYN-RXN)
   enzyme: argininosuccinate synthase, encoded by Zm00019ab398110
9. L-arginino-succinate => L-arginine + fumarate (EC 4.3.2.1; ARGSUCCINLYA-RXN)
   enzyme: argininosuccinate lyase, encoded by Zm00019ab382720

Genes (25): Zm00019ab150570, Zm00019ab178330, Zm00019ab242070, Zm00019ab344560, Zm00019ab013050, Zm00019ab087620, Zm00019ab151460, Zm00019ab313940, Zm00019ab357060, Zm00019ab391030, Zm00019ab072350, Zm00019ab176260, Zm00019ab050270, Zm00019ab254910, Zm00019ab240980, Zm00019ab022380, Zm00019ab049310, Zm00019ab167720, Zm00019ab178020, Zm00019ab241880, Zm00019ab245280, Zm00019ab389570, Zm00019ab426030, Zm00019ab398110, Zm00019ab382720
